Organism: Sphingopyxis lindanitolerans. Proteins placed by automatic annotation (unreviewed entries).

Member: enoyl-[acyl-carrier-protein] reductase (NADH) (EC 1.3.1.9). Genes: CVO77_04745 (A0A2S8B628)
  a 2,3-saturated acyl-[ACP] + NAD(+) = a (2E)-enoyl-[ACP] + NADH + H(+) [RHEA:10240]
Member: beta-ketoacyl-[acyl-carrier-protein] synthase III (EC 2.3.1.180). Genes: fabH (CVO77_05475, A0A2S8B6D4)
  malonyl-[ACP] + acetyl-CoA + H(+) = 3-oxobutanoyl-[ACP] + CO2 + CoA [RHEA:12080]
Member: 3-oxoacyl-[acyl-carrier-protein] reductase (EC 1.1.1.100). Genes: fabG (CVO77_16210, A0A2S8B2R4)
  a (3R)-hydroxyacyl-[ACP] + NADP(+) = a 3-oxoacyl-[ACP] + NADPH + H(+) [RHEA:17397]
Member: beta-ketoacyl-[acyl-carrier-protein] synthase I (EC 2.3.1.41); beta-ketoacyl-[acyl-carrier-protein] synthase II (EC 2.3.1.179). Genes: fabF (CVO77_04235, A0A2S8B612)
  a fatty acyl-[ACP] + malonyl-[ACP] + H(+) = a 3-oxoacyl-[ACP] + holo-[ACP] + CO2 [RHEA:22836]
  (9Z)-hexadecenoyl-[ACP] + malonyl-[ACP] + H(+) = 3-oxo-(11Z)-octadecenoyl-[ACP] + holo-[ACP] + CO2 [RHEA:55040]
Other members. Genes: accB (CVO77_17975, A0A2S8B3G3), acpP (CVO77_04240, A0A2S8B5U4)

Pathway: fatty acid biosynthesis (lipid metabolism) in Sphingopyxis lindanitolerans.
